Sec pathway in Hathewaya histolytica NCTC503

Genome GCF_901482605.1 (Clostridia); 6 of 9 orthologous groups present.

- SecA, Preprotein translocase subunit SecA (COG0653): FGL08_RS10750 (WP_138210789.1, 834 aa), FGL08_RS12730 (WP_138211132.1, 167 aa)
- SecE, Preprotein translocase subunit SecE (COG0690): FGL08_RS11780 (WP_138210980.1, 74 aa)
- SecY, Preprotein translocase subunit SecY (COG0201): FGL08_RS11610 (WP_138210947.1, 425 aa)
- Srp, Signal recognition particle GTPase Srp/Ffh (COG0541): FGL08_RS07310 (WP_138210164.1, 448 aa)
- FtsY, Signal recognition particle GTPase FtsY (COG0552): FGL08_RS07320 (WP_138210166.1, 301 aa)
- YidC, Membrane protein insertase Oxa1/YidC/SpoIIIJ (COG0706): FGL08_RS13255 (WP_138211218.1, 222 aa)
Not found in this genome: SecB (COG1952), SecG (COG1314), Oxa1 (COG1422)
